# Phenazine biosynthesis - Streptomyces gardneri
KEGG pathway sgx00405
Organism: Streptomyces gardneri (Prokaryotes > Bacteria > Actinomycetota > Streptomyces)
Genes are placed on KEGG's reference pathway by orthology. The organism may not use every step.
Class: Metabolism > Biosynthesis of other secondary metabolites

## Reactions
Chorismate => 2-Amino-2-deoxyisochorismate. 2-Amino-2-deoxyisochorismate + L-Glutamate <=> Chorismate + L-Glutamine (R08956, EC 2.6.1.86). Catalysed by 2-amino-4-deoxychorismate synthase: H4W23_10720.
5-Methylphenazine-1-carboxylate => Pyocyanine. 5-Methylphenazine-1-carboxylate + NADH + Oxygen <=> Pyocyanine + NAD+ + CO2 + H2O (R11346, EC 1.14.13.218). Catalysed by 5-methylphenazine-1-carboxylate 1-monooxygenase: H4W23_27835.
Chorismate => Anthranilate. Chorismate + L-Glutamine <=> Anthranilate + Pyruvate + L-Glutamate (R00986, EC 4.1.3.27). Catalysed by anthranilate synthase component I: H4W23_10320.
Phenazine-1-carboxylate => 1-Hydroxyphenazine. Phenazine-1-carboxylate + NADH + Oxygen + H+ <=> 1-Hydroxyphenazine + NAD+ + CO2 + H2O (R11578, EC 1.14.13.218). Catalysed by 5-methylphenazine-1-carboxylate 1-monooxygenase: H4W23_27835.
